Chromatin organisation > post-translational histone modification > histone acetylation > NuA4 histone acetyltransferase complex > assembly platform > assembly platform component TRA1
Helianthus annuus, MapMan bin assignment (PLAZA 5.0)

Identifier: 12.3.1.1.2.2
Parent bin: Chromatin organisation > post-translational histone modification > histone acetylation > NuA4 histone acetyltransferase complex > assembly platform

Genes assigned to this bin (2):
- HanXRQChr13g0414661
- HanXRQChr14g0441401
